Protein biosynthesis > ribosome biogenesis > large ribosomal subunit (LSU) > LSU proteome > component RPL7a
Lupinus albus, MapMan bin assignment (PLAZA 5.0)

Identifier: 17.1.2.1.6
Parent bin: Protein biosynthesis > ribosome biogenesis > large ribosomal subunit (LSU) > LSU proteome

Genes assigned to this bin (5):
Lalb_Chr00c01g0403851, Lalb_Chr01g0001581, Lalb_Chr03g0024901, Lalb_Chr19g0139311, Lalb_Chr22g0360241
